# Nicotinate and nicotinamide metabolism - Alcaligenes aquatilis
KEGG pathway aaqu00760
Organism: Alcaligenes aquatilis (Prokaryotes > Bacteria > Betaproteobacteria > Alcaligenes)
Derived from the reference map by orthology, which does not show that the pathway is active here.
Class: Metabolism > Metabolism of cofactors and vitamins

## NAD biosynthesis, aspartate => quinolinate => NAD (module M00115, complete in this genome)
1. L-Aspartate => Iminoaspartate. L-Aspartate + Oxygen <=> Iminoaspartate + Hydrogen peroxide (R00481, EC 1.4.3.16). Catalysed by L-aspartate oxidase: nadB (D3M96_09605). Alternatively: L-Aspartate + NAD+ <=> Iminoaspartate + NADH + H+ (R07410, EC 1.4.1.21). Catalysed by aspartate dehydrogenase: D3M96_13205. Alternatively: L-Aspartate + NADP+ <=> Iminoaspartate + NADPH + H+ (R07407, EC 1.4.1.21). Catalysed by aspartate dehydrogenase: D3M96_13205.
2. Iminoaspartate => Quinolinate. Quinolinate + 2 H2O + Orthophosphate <=> Iminoaspartate + Glycerone phosphate (R04292, EC 2.5.1.72). Catalysed by quinolinate synthase: nadA (D3M96_09610).
3. Quinolinate => Nicotinate D-ribonucleotide. Nicotinate D-ribonucleotide + Diphosphate + CO2 <=> Quinolinate + 5-Phospho-alpha-D-ribose 1-diphosphate (R03348, EC 2.4.2.19). Catalysed by nicotinate-nucleotide pyrophosphorylase (carboxylating): D3M96_07630.
4. Nicotinate D-ribonucleotide <=> Deamino-NAD+. ATP + Nicotinate D-ribonucleotide <=> Diphosphate + Deamino-NAD+ (R03005, EC 2.7.7.18). Catalysed by nicotinate-nucleotide adenylyltransferase: nadD (D3M96_13350).
5. Deamino-NAD+ => NAD+. ATP + Deamino-NAD+ + Ammonia <=> AMP + Diphosphate + NAD+ (R00189, EC 6.3.1.5). Catalysed by NAD+ synthase: D3M96_01990.

## Nicotinate degradation, nicotinate => fumarate (module M00622, complete in this genome)
1. Nicotinate => 6-Hydroxynicotinate. Nicotinate + H2O + 2 Ferricytochrome <=> 6-Hydroxynicotinate + 2 Ferrocytochrome + 2 H+ (R09473, EC 1.17.2.1). Catalysed by nicotinate dehydrogenase subunit A: D3M96_15910; nicotinate dehydrogenase subunit B: D3M96_15915, D3M96_15905.
2. 6-Hydroxynicotinate => 2,5-Dihydroxypyridine. 6-Hydroxynicotinate + NADH + Oxygen + H+ <=> 2,5-Dihydroxypyridine + NAD+ + CO2 + H2O (R08764, EC 1.14.13.114). Catalysed by 6-hydroxynicotinate 3-monooxygenase: D3M96_09555.
3. 2,5-Dihydroxypyridine => N-Formylmaleamic acid. 2,5-Dihydroxypyridine + Oxygen <=> N-Formylmaleamic acid (R09125, EC 1.13.11.9). Catalysed by 2,5-dihydroxypyridine 5,6-dioxygenase: D3M96_14525, D3M96_15895, D3M96_16075.
4. N-Formylmaleamic acid => Maleamate. N-Formylmaleamic acid + H2O <=> Maleamate + Formate (R09126, EC 3.5.1.106). Catalysed by N-formylmaleamate deformylase: D3M96_15900, D3M96_16080.
5. Maleamate => Maleic acid. Maleic acid + Ammonia <=> Maleamate + H2O (R03540, EC 3.5.1.107). Catalysed by maleamate amidohydrolase: D3M96_15890, D3M96_16070.
6. Maleic acid <=> Fumarate (R01087, EC 5.2.1.1). Catalysed by maleate isomerase: D3M96_17640.

## Further reactions
Succinate semialdehyde => Succinate. Succinate semialdehyde + NAD+ + H2O <=> Succinate + NADH + H+ (R00713, EC 1.2.1.16). Catalysed by succinate-semialdehyde dehydrogenase / glutarate-semialdehyde dehydrogenase: D3M96_17650, D3M96_14725, D3M96_19390.
Succinate semialdehyde => Succinate. Succinate semialdehyde + NADP+ + H2O <=> Succinate + NADPH + H+ (R00714, EC 1.2.1.16, 1.2.1.79). Catalysed by succinate-semialdehyde dehydrogenase / glutarate-semialdehyde dehydrogenase: D3M96_17650, D3M96_14725, D3M96_19390.
Nicotinate D-ribonucleotide <=> Nicotinate. Nicotinate D-ribonucleotide + Diphosphate + ADP + Orthophosphate <=> Nicotinate + 5-Phospho-alpha-D-ribose 1-diphosphate + ATP + H2O + H+ (R01724, EC 6.3.4.21). Catalysed by nicotinate phosphoribosyltransferase: pncB (D3M96_13850).
Nicotinate D-ribonucleotide => Nicotinate D-ribonucleoside. Nicotinate D-ribonucleotide + H2O <=> Nicotinate D-ribonucleoside + Orthophosphate (R03346, EC 3.1.3.5). Catalysed by 5'-nucleotidase: D3M96_00210; 5'/3'-nucleotidase: surE (D3M96_11410).
Deamino-NAD+ => Nicotinate D-ribonucleotide. Deamino-NAD+ + H2O <=> AMP + Nicotinate D-ribonucleotide (R03004, EC 3.6.1.22). Catalysed by NAD+ diphosphatase: D3M96_10505.
NAD+ => Nicotinamide D-ribonucleotide. NAD+ + H2O <=> AMP + Nicotinamide D-ribonucleotide (R00103, EC 3.6.1.22). Catalysed by NAD+ diphosphatase: D3M96_10505.
Nicotinamide D-ribonucleotide <=> NAD+. ATP + Nicotinamide D-ribonucleotide <=> Diphosphate + NAD+ (R00137, EC 2.7.7.18). Catalysed by nicotinate-nucleotide adenylyltransferase: nadD.
NAD+ => NADP+. ATP + NAD+ <=> ADP + NADP+ (R00104, EC 2.7.1.23). Catalysed by NAD+ kinase: D3M96_14635.
NAD+ <=> NADP+. NADPH + NAD+ + H+ <=> NADP+ + NADH + H+ (R13176, EC 7.1.1.1). Catalysed by proton-translocating NAD(P)+ transhydrogenase subunit alpha: D3M96_06250, D3M96_06255; proton-translocating NAD(P)+ transhydrogenase subunit beta: D3M96_06260.
Nicotinamide D-ribonucleotide => Nicotinate D-ribonucleotide. Nicotinamide D-ribonucleotide + H2O <=> Nicotinate D-ribonucleotide + Ammonia (R02322, EC 3.5.1.42). Catalysed by nicotinamide-nucleotide amidase: D3M96_15790, D3M96_08235.
Nicotinamide D-ribonucleotide => Nicotinamide-beta-riboside. Nicotinamide D-ribonucleotide + H2O <=> Nicotinamide-beta-riboside + Orthophosphate (R02323, EC 3.1.3.5). Catalysed by 5'-nucleotidase: D3M96_00210; 5'/3'-nucleotidase: surE.

## Compounds on the reference map, across all species
NAD+; NADP+; Pyruvate; Succinate; L-Aspartate; Glycerone phosphate; Fumarate; Nicotinamide; Propanoate; Succinate semialdehyde; Nicotinate; 4-Aminobutanoate; Nicotinamide D-ribonucleotide; Nicotine; Deamino-NAD+; 2,3-Dimethylmaleate; 6-Hydroxynicotinate; (S)-6-Hydroxynicotine; 2,5-Dihydroxypyridine; Nicotinate D-ribonucleotide; 6-Hydroxypseudooxynicotine; Maleic acid; Maleamate; Methylitaconate; 1-Methylnicotinamide; 2-Methyleneglutarate; (R)-6-Hydroxynicotine; 2,6-Dihydroxypyridine; Nicotinamide-beta-riboside; 2,3,6-Trihydroxypyridine; (2R,3S)-2,3-Dimethylmalate; Quinolinate; 6-Oxo-1,4,5,6-tetrahydronicotinate; Nicotinurate; Iminoaspartate; Nicotinate D-ribonucleoside; N1-Methyl-2-pyridone-5-carboxamide; N1-Methyl-4-pyridone-5-carboxamide; 1-Methylpyrrolinium; 2,6-Dihydroxynicotinate; 2,6-Dihydroxypseudooxynicotine; 4-Methylaminobutyrate; 2,6-Dihydroxy-N-methylmyosmine; Blue pigment; 2-Formylglutarate; (R)-Nicotine; (S)-2-(Hydroxymethyl)glutarate; N-Formylmaleamic acid; 4-Oxo-1-(3-pyridyl)-1-butanone; 3-Succinoylpyridine; 6-Hydroxy-3-succinoylpyridine; Pseudooxynicotine; 3,3'-Bipyridine-2,2',5,5',6,6'-hexol; 5-(N-Methyl-4,5-dihydro-1H-pyrrol-2-yl)pyridin-2-ol; N-Methylmyosmine

## Modules complete in this genome
NAD biosynthesis, aspartate => quinolinate => NAD (M00115)
Nicotinate degradation, nicotinate => fumarate (M00622)

## Related pathways
Citrate cycle (TCA cycle); Alanine, aspartate and glutamate metabolism; Tryptophan metabolism; Pyruvate metabolism; C5-Branched dibasic acid metabolism
